Organism: Panthera tigris altaica. Proteins placed by automatic annotation (unreviewed entries).

Sub-pathway: malonyl-CoA from acetyl-CoA
Step 1 of 1: acetyl-CoA carboxylase (EC 6.4.1.2). Genes: ENSPTIG00000010850.1 (A0A8C9JJZ4), ENSPTIG00000019181.1 (A0A8C9MCJ3)
  hydrogencarbonate + acetyl-CoA + ATP = malonyl-CoA + ADP + phosphate + H(+) [RHEA:11308]

Pathway: malonyl-CoA biosynthesis (lipid metabolism) in Panthera tigris altaica.
